Lysine biosynthesis - Cenarchaeum symbiosum
KEGG pathway csy00300
Organism: Cenarchaeum symbiosum (Prokaryotes > Archaea > Nitrososphaerota > Cenarchaeum)
Projected from a reference pathway through KEGG orthologs, so not all of it need apply to this organism.
Class: Metabolism > Amino acid metabolism

[Lysine biosynthesis, mediated by LysW, 2-aminoadipate => lysine (module M00031, complete in this genome)]
(1) L-2-Aminoadipate => LysW-gamma-L-alpha-aminoadipate. L-2-Aminoadipate + alpha-Aminoadipate carrier protein LysW + ATP <=> LysW-gamma-L-alpha-aminoadipate + ADP + Orthophosphate (R09775, EC 6.3.2.43). Catalysed by [lysine-biosynthesis-protein LysW]---L-2-aminoadipate ligase: CENSYa_0927, CENSYa_0124.
(2) LysW-gamma-L-alpha-aminoadipate => LysW-gamma-L-alpha-aminoadipyl 6-phosphate. LysW-gamma-L-alpha-aminoadipate + ATP <=> LysW-gamma-L-alpha-aminoadipyl 6-phosphate + ADP (R09776, EC 2.7.2.17). Catalysed by [amino group carrier protein]-L-2-aminoadipate/L-glutamate 6-kinase: CENSYa_1204.
(3) LysW-gamma-L-alpha-aminoadipyl 6-phosphate => LysW-gamma-L-alpha-aminoadipate 6-semialdehyde. LysW-gamma-L-alpha-aminoadipyl 6-phosphate + NADPH + H+ <=> LysW-gamma-L-alpha-aminoadipate 6-semialdehyde + NADP+ + Orthophosphate (R09777, EC 1.2.1.103). Catalysed by [amino group carrier protein]-6-phospho-L-2-aminoadipate/5-phospho-L-glutamate reductase: CENSYa_1203.
(4) LysW-gamma-L-alpha-aminoadipate 6-semialdehyde => LysW-gamma-L-lysine. LysW-gamma-L-alpha-aminoadipate 6-semialdehyde + L-Glutamate <=> LysW-gamma-L-lysine + 2-Oxoglutarate (R09778, EC 2.6.1.118). Catalysed by [amino-group carrier protein]-gamma-(L-lysyl/L-ornithyl)-L-glutamate aminotransferase: CENSYa_1205.
(5) LysW-gamma-L-lysine => L-Lysine. LysW-gamma-L-lysine + H2O <=> L-Lysine + alpha-Aminoadipate carrier protein LysW (R09779, EC 3.5.1.130). Catalysed by [amino group carrier protein]-lysine/ornithine hydrolase: CENSYa_0125.

[Further reactions]
- L-Aspartate => 4-Phospho-L-aspartate. ATP + L-Aspartate <=> ADP + 4-Phospho-L-aspartate (R00480, EC 2.7.2.4). Catalysed by aspartate kinase: CENSYa_1423, CENSYa_1371.
- 4-Phospho-L-aspartate => L-Aspartate 4-semialdehyde. L-Aspartate 4-semialdehyde + Orthophosphate + NADP+ <=> 4-Phospho-L-aspartate + NADPH + H+ (R02291, EC 1.2.1.11). Catalysed by aspartate-semialdehyde dehydrogenase: CENSYa_1993.
- L-Homoserine <=> L-Aspartate 4-semialdehyde. L-Homoserine + NAD+ <=> L-Aspartate 4-semialdehyde + NADH + H+ (R01773, EC 1.1.1.3). Catalysed by homoserine dehydrogenase: CENSYa_0263.
- L-Homoserine <=> L-Aspartate 4-semialdehyde. L-Homoserine + NADP+ <=> L-Aspartate 4-semialdehyde + NADPH + H+ (R01775, EC 1.1.1.3). Catalysed by homoserine dehydrogenase: CENSYa_0263.

[Other genes on the map]
- CENSYa_1455: lysine biosynthesis protein [K05826]
- CENSYa_0123: hypothetical protein [K05826]

[Modules complete in this genome]
- Lysine biosynthesis, mediated by LysW, 2-aminoadipate => lysine (M00031)
